Lipoprotein biosynthesis (signal peptide cleavage) in Companilactobacillus alimentarius DSM 20249

Class: Protein modification. Proteins placed by automatic annotation (unreviewed entries).

Other members. Genes: lspA (LA20249_02870, A0A2K9HLC6)
